Organism: Streptomyces liangshanensis. Proteins placed by automatic annotation (unreviewed entries).

Member: gamma-glutamyltransferase (EC 2.3.2.2); glutathione gamma-glutamate hydrolase (EC 3.4.19.13). Genes: ggt (HA039_05615, A0A6G9GUG4)
  an N-terminal (5-L-glutamyl)-[peptide] + an alpha-amino acid = 5-L-glutamyl amino acid + an N-terminal L-alpha-aminoacyl-[peptide] [RHEA:23904]
  glutathione + H2O = L-cysteinylglycine + L-glutamate [RHEA:28807]
  an S-substituted glutathione + H2O = an S-substituted L-cysteinylglycine + L-glutamate [RHEA:59468]

Pathway: glutathione metabolism (sulfur metabolism) in Streptomyces liangshanensis.
